RNA polymerase in Liquorilactobacillus mali LM596

Genome GCF_009184705.1 (Bacilli); 10 of 16 orthologous groups present.

- RpoA, DNA-directed RNA polymerase, alpha subunit/40 kD subunit (COG0202): LM596_RS01890 (WP_003689373.1, 314 aa)
- RpoB, DNA-directed RNA polymerase, beta subunit/140 kD subunit (COG0085): LM596_RS01720 (WP_152134730.1, 1198 aa)
- RpoC, DNA-directed RNA polymerase, beta' subunit/160 kD subunit (COG0086): LM596_RS01725 (WP_003689456.1, 1222 aa)
- RpoD, DNA-directed RNA polymerase, sigma subunit (sigma70/sigma32) (COG0568): LM596_RS06440 (WP_003690226.1, 374 aa)
- RpoE, DNA-directed RNA polymerase specialized sigma subunit, sigma24 family (COG1595): LM596_RS02460 (WP_003687196.1, 196 aa), LM596_RS04580 (WP_003688992.1, 184 aa)
- RpoE, DNA-directed RNA polymerase, delta subunit (COG3343): LM596_RS02635 (WP_003687265.1, 191 aa)
- RpoEps, DNA-dependent RNA polymerase auxiliary subunit epsilon (COG5503): LM596_RS07280 (WP_003690388.1, 76 aa)
- RpoN, DNA-directed RNA polymerase specialized sigma subunit, sigma54 homolog (COG1508): LM596_RS03405 (WP_003688112.1, 438 aa)
- RpoZ, DNA-directed RNA polymerase, subunit K/omega (COG1758): LM596_RS07845 (WP_003690646.1, 70 aa)
- FliA, DNA-directed RNA polymerase specialized sigma subunit (COG1191): LM596_RS11160 (WP_003686920.1, 237 aa)
Not found in this genome: RpoF (COG1460), RPB5 (COG2012), RPB7 (COG1095), RPB9 (COG1594), RPB11 (COG1761), RPC10 (COG1996)
